# DNA replication - Streptomyces stoeckheimensis
KEGG pathway ssto03030
Organism: Streptomyces stoeckheimensis (Prokaryotes > Bacteria > Actinomycetota > Streptomyces)
The steps and any description are KEGG's general ones. This genome's genes are matched to them by orthology.
Only part of this genome's gene assignments is listed here.
Class: Genetic Information Processing > Replication and repair

Genes
* ligA (ACE1OC_12705): DNA ligase (NAD+) [K01972; EC 6.5.1.2]
* ligA (ACE1OC_38220): DNA ligase (NAD+) [K01972; EC 6.5.1.2]
* ligA (ACE1OC_40195): DNA ligase (NAD+) [K01972; EC 6.5.1.2]
* dnaB (ACE1OC_20785): replicative DNA helicase [K02314; EC 5.6.2.3]
* dnaG (ACE1OC_27675): DNA primase [K02316; EC 2.7.7.101]
* polA (ACE1OC_30335): DNA polymerase I [K02335; EC 2.7.7.7]
* dnaE (ACE1OC_29700): DNA polymerase III subunit alpha [K02337; EC 2.7.7.7]
* dnaN (ACE1OC_20625): DNA polymerase III subunit beta [K02338; EC 2.7.7.7]
